Glutathione biosynthesis in Microvirga subterranea

Class: Sulfur metabolism. Proteins placed by automatic annotation (unreviewed entries).

Sub-pathway: glutathione from L-cysteine and L-glutamate
Step 2 of 2: glutathione synthase (EC 6.3.2.3). Genes: gshB (DES45_104421, A0A370HMQ4)
  gamma-L-glutamyl-L-cysteine + glycine + ATP = glutathione + ADP + phosphate + H(+) [RHEA:13557]
